Organism: Mariniblastus fucicola. Proteins placed by automatic annotation (unreviewed entries).

Sub-pathway: IMP from 5-formamido-1-(5-phospho-D-ribosyl)imidazole-4-carboxamide
Step 1 of 1: IMP cyclohydrolase (EC 3.5.4.10); phosphoribosylaminoimidazolecarboxamide formyltransferase (EC 2.1.2.3). Genes: purH (MFFC18_24090, A0A5B9P8B0)
  IMP + H2O = 5-formamido-1-(5-phospho-D-ribosyl)imidazole-4-carboxamide [RHEA:18445]
  (6R)-10-formyltetrahydrofolate + 5-amino-1-(5-phospho-beta-D-ribosyl)imidazole-4-carboxamide = 5-formamido-1-(5-phospho-D-ribosyl)imidazole-4-carboxamide + (6S)-5,6,7,8-tetrahydrofolate [RHEA:22192]

Sub-pathway: N(1)-(5-phospho-D-ribosyl)glycinamide from 5-phospho-alpha-D-ribose 1-diphosphate
Step 1 of 2: amidophosphoribosyltransferase (EC 2.4.2.14). Genes: purF (MFFC18_42130, A0A5B9PGD5)
  5-phospho-beta-D-ribosylamine + L-glutamate + diphosphate = 5-phospho-alpha-D-ribose 1-diphosphate + L-glutamine + H2O [RHEA:14905]
Step 2 of 2: phosphoribosylamine--glycine ligase (EC 6.3.4.13). Genes: purD (MFFC18_40690, A0A5B9PPF8)
  5-phospho-beta-D-ribosylamine + glycine + ATP = N(1)-(5-phospho-beta-D-ribosyl)glycinamide + ADP + phosphate + H(+) [RHEA:17453]

Sub-pathway: N(2)-formyl-N(1)-(5-phospho-D-ribosyl)glycinamide from N(1)-(5-phospho-D-ribosyl)glycinamide (10-formyl THF route)
Step 1 of 1: phosphoribosylglycinamide formyltransferase 1 (EC 2.1.2.2). Genes: purN (MFFC18_35880, A0A5B9PA77)
  N(1)-(5-phospho-beta-D-ribosyl)glycinamide + (6R)-10-formyltetrahydrofolate = N(2)-formyl-N(1)-(5-phospho-beta-D-ribosyl)glycinamide + (6S)-5,6,7,8-tetrahydrofolate + H(+) [RHEA:15053]

Sub-pathway: 5-amino-1-(5-phospho-D-ribosyl)imidazole from N(2)-formyl-N(1)-(5-phospho-D-ribosyl)glycinamide
Step 1 of 2: phosphoribosylformylglycinamidine synthase (EC 6.3.5.3). Genes: purL (MFFC18_09310, A0A5B9P6C4)
  N(2)-formyl-N(1)-(5-phospho-beta-D-ribosyl)glycinamide + L-glutamine + ATP + H2O = 2-formamido-N(1)-(5-O-phospho-beta-D-ribosyl)acetamidine + L-glutamate + ADP + phosphate + H(+) [RHEA:17129]
Step 1 of 2: phosphoribosylformylglycinamidine synthase (EC 6.3.5.3); glutaminase (EC 3.5.1.2). Genes: purQ (MFFC18_24020, A0A5B9PI77)
  N(2)-formyl-N(1)-(5-phospho-beta-D-ribosyl)glycinamide + L-glutamine + ATP + H2O = 2-formamido-N(1)-(5-O-phospho-beta-D-ribosyl)acetamidine + L-glutamate + ADP + phosphate + H(+) [RHEA:17129]
  L-glutamine + H2O = L-glutamate + NH4(+) [RHEA:15889]
Step 2 of 2: phosphoribosylformylglycinamidine cyclo-ligase (EC 6.3.3.1). Genes: purM (MFFC18_09240, A0A5B9P7Y2)
  2-formamido-N(1)-(5-O-phospho-beta-D-ribosyl)acetamidine + ATP = 5-amino-1-(5-phospho-beta-D-ribosyl)imidazole + ADP + phosphate + H(+) [RHEA:23032]

Sub-pathway: 5-amino-1-(5-phospho-D-ribosyl)imidazole-4-carboxylate from 5-amino-1-(5-phospho-D-ribosyl)imidazole (N5-CAIR route)
Step 1 of 2: 5-(carboxyamino)imidazole ribonucleotide synthase (EC 6.3.4.18). Genes: purK (MFFC18_25710, A0A5B9P8R6)
  5-amino-1-(5-phospho-beta-D-ribosyl)imidazole + hydrogencarbonate + ATP = 5-carboxyamino-1-(5-phospho-D-ribosyl)imidazole + ADP + phosphate + 2 H(+) [RHEA:19317]
Step 2 of 2: 5-(carboxyamino)imidazole ribonucleotide mutase (EC 5.4.99.18). Genes: purE (MFFC18_27400, A0A5B9P915)
  5-carboxyamino-1-(5-phospho-D-ribosyl)imidazole + H(+) = 5-amino-1-(5-phospho-D-ribosyl)imidazole-4-carboxylate [RHEA:13193]

Sub-pathway: 5-amino-1-(5-phospho-D-ribosyl)imidazole-4-carboxamide from 5-amino-1-(5-phospho-D-ribosyl)imidazole-4-carboxylate
Step 1 of 2: phosphoribosylaminoimidazolesuccinocarboxamide synthase (EC 6.3.2.6). Genes: purC (MFFC18_31560, A0A5B9PDR1)
  5-amino-1-(5-phospho-D-ribosyl)imidazole-4-carboxylate + L-aspartate + ATP = (2S)-2-[5-amino-1-(5-phospho-beta-D-ribosyl)imidazole-4-carboxamido]succinate + ADP + phosphate + 2 H(+) [RHEA:22628]
Step 2 of 2: adenylosuccinate lyase (EC 4.3.2.2). Genes: purB (MFFC18_24340, A0A5B9PIG3)
  (2S)-2-[5-amino-1-(5-phospho-beta-D-ribosyl)imidazole-4-carboxamido]succinate = 5-amino-1-(5-phospho-beta-D-ribosyl)imidazole-4-carboxamide + fumarate [RHEA:23920]
  N(6)-(1,2-dicarboxyethyl)-AMP = fumarate + AMP [RHEA:16853]

Pathway: IMP biosynthesis via de novo pathway (purine metabolism) in Mariniblastus fucicola.
